# Biosynthesis of unsaturated fatty acids - Dermacoccus nishinomiyaensis
KEGG pathway dni01040
Organism: Dermacoccus nishinomiyaensis (Prokaryotes > Bacteria > Actinomycetota > Dermacoccus)
Projected from a reference pathway through KEGG orthologs, so not all of it need apply to this organism.
Class: Metabolism > Lipid metabolism

## Reactions
* (6Z,9Z,12Z,15Z,18Z,21Z)-Tetracosahexaenoyl-CoA => (2E,6Z,9Z,12Z,15Z,18Z,21Z)-Tetracosaheptaenoyl-CoA. (6Z,9Z,12Z,15Z,18Z,21Z)-Tetracosahexaenoyl-CoA + Oxygen <=> (2E,6Z,9Z,12Z,15Z,18Z,21Z)-Tetracosaheptaenoyl-CoA + Hydrogen peroxide (R07934, EC 1.3.3.6). Catalysed by acyl-CoA oxidase: HX89_03590.
* (6Z,9Z,12Z,15Z,18Z)-Tetracosapentaenoyl-CoA => (2E,6Z,9Z,12Z,15Z,18Z)-Tetracosahexaenoyl-CoA. (6Z,9Z,12Z,15Z,18Z)-Tetracosapentaenoyl-CoA + Oxygen <=> (2E,6Z,9Z,12Z,15Z,18Z)-Tetracosahexaenoyl-CoA + Hydrogen peroxide (R07950, EC 1.3.3.6). Catalysed by acyl-CoA oxidase: HX89_03590.
* Palmitoyl-CoA => Hexadecanoic acid. Palmitoyl-CoA + H2O <=> CoA + Hexadecanoic acid (R01274, EC 3.1.2.2, 3.1.2.20, 3.1.2.-). Catalysed by acyl-CoA thioesterase I: HX89_04715; acyl-CoA thioesterase II: HX89_05295.
* Links Stearoyl-CoA and Oleoyl-CoA. Stearoyl-CoA + NADPH + H+ + Oxygen <=> Oleoyl-CoA + NADP+ + 2 H2O (R12048, EC 1.14.19.-). Catalysed by NADPH-dependent stearoyl-CoA 9-desaturase: HX89_05590, HX89_13300; stearoyl-CoA 9-desaturase NADPH oxidoreductase: HX89_05585, HX89_13295.
